Cell wall polysaccharide biosynthesis in Corynebacterium aurimucosum ATCC 700975

Class: Cell wall biogenesis. Proteins placed by automatic annotation (unreviewed entries).

Other members. Genes: aftA (cauri_0101, C3PJ42)
